Organism: Fragaria vesca
Source: MapMan bin assignment (PLAZA 5.0)

Genes assigned to this bin (2):
- FvH4_2g32300
- FvH4_6g32780

MapMan bin: RNA biosynthesis > transcriptional regulation > transcription factor (ELF3)
Identifier: 15.5.27
Parent bin: RNA biosynthesis > transcriptional regulation
